1-deoxy-D-xylulose 5-phosphate biosynthesis in Vreelandella glaciei

Class: Metabolic intermediate biosynthesis. Proteins placed by automatic annotation (unreviewed entries).

Sub-pathway: 1-deoxy-D-xylulose 5-phosphate from D-glyceraldehyde 3-phosphate and pyruvate
Step 1 of 1: 1-deoxy-D-xylulose-5-phosphate synthase (EC 2.2.1.7). Genes: dxs (HZS80_07245, A0A7Z0LRY8)
  D-glyceraldehyde 3-phosphate + pyruvate + H(+) = 1-deoxy-D-xylulose 5-phosphate + CO2 [RHEA:12605]
